L-homocysteine biosynthesis in Candidatus Chryseobacterium massiliense

Class: Amino-acid biosynthesis. Proteins placed by automatic annotation (unreviewed entries).

Sub-pathway: L-homocysteine from S-adenosyl-L-homocysteine
Step 1 of 1: adenosylhomocysteinase (EC 3.13.2.1). Genes: ahcY (DRF68_02570, A0A3D9BGL9)
  S-adenosyl-L-homocysteine + H2O = L-homocysteine + adenosine [RHEA:21708]
